Organism: Sphaerotilus montanus. Proteins placed by automatic annotation (unreviewed entries).

Sub-pathway: CDP-diacylglycerol from sn-glycerol 3-phosphate
Step 3 of 3: phosphatidate cytidylyltransferase (EC 2.7.7.41). Genes: BDD16_003410 (A0A7Y9UDC0)
  a 1,2-diacyl-sn-glycero-3-phosphate + CTP + H(+) = a CDP-1,2-diacyl-sn-glycerol + diphosphate [RHEA:16229]

Pathway: CDP-diacylglycerol biosynthesis (phospholipid metabolism) in Sphaerotilus montanus.
